Pathway: Non-homologous end-joining - Paenibacillus riograndensis
KEGG pathway pri03450
Organism: Paenibacillus riograndensis (Prokaryotes > Bacteria > Bacilli > Paenibacillus)
Genes are placed on KEGG's reference pathway by orthology. The organism may not use every step.
Class: Genetic Information Processing > Replication and repair

Nonhomologous end joining (NHEJ) eliminates DNA double-strand breaks (DSBs) by direct ligation. NHEJ involves binding of the KU heterodimer to double-stranded DNA ends, recruitment of DNA-PKcs (MRX complex in yeast), processing of ends, and recruitment of the DNA ligase IV (LIG4)-XRCC4 complex, which brings about ligation. A recent study shows that bacteria accomplish NHEJ using just two proteins (Ku and DNA ligase), whereas eukaryotes require many factors. NHEJ repairs DSBs at all stages of the cell cycle, bringing about the ligation of two DNA DSBs without the need for sequence homology, and so is error-prone.

## Genes
* PRIO_1233: DNA polymerase LigD, polymerase domain protein [K01971; EC 6.5.1.1]
* PRIO_1237: ATP dependent DNA ligase [K01971; EC 6.5.1.1]
* ykoV (PRIO_1238): putative DNA repair protein YkoV [K10979]
